MapMan bin: Secondary metabolism > phenolics > flavonoid biosynthesis > dihydroflavonols > flavonoid 3',5'-hydroxylase
Species: Capsicum annuum
Database: MapMan bin assignment (PLAZA 5.0)
Identifier: 9.2.2.5.2
Parent bin: Secondary metabolism > phenolics > flavonoid biosynthesis > dihydroflavonols

Genes assigned to this bin (1):
- CAN.G546.68
